# Glutathione metabolism - Providencia rettgeri
KEGG pathway prg00480
Organism: Providencia rettgeri (Prokaryotes > Bacteria > Enterobacteria > Providencia)
Derived from the reference map by orthology, which does not show that the pathway is active here.
Class: Metabolism > Metabolism of other amino acids

[Glutathione biosynthesis, glutamate => glutathione (module M00118, complete in this genome)]
1) L-Glutamate => gamma-L-Glutamyl-L-cysteine. ATP + L-Glutamate + L-Cysteine <=> ADP + Orthophosphate + gamma-L-Glutamyl-L-cysteine (R00894, EC 6.3.2.2). Catalysed by glutamate---cysteine ligase: gshA (RB151_010030).
2) gamma-L-Glutamyl-L-cysteine => Glutathione. ATP + gamma-L-Glutamyl-L-cysteine + Glycine <=> ADP + Orthophosphate + Glutathione (R00497, EC 6.3.2.3). Catalysed by glutathione synthase: gshB (RB151_009630).

[Further reactions]
* 5-Oxoproline => L-Glutamate. ATP + 5-Oxoproline + 2 H2O <=> ADP + Orthophosphate + L-Glutamate (R00251, EC 3.5.2.9). Catalysed by 5-oxoprolinase (ATP-hydrolysing) subunit A: RB151_026310.
* NADPH + Glutathione disulfide => NADP+ + Glutathione. 2 Glutathione + NADP+ <=> Glutathione disulfide + NADPH + H+ (R00115, EC 1.8.1.7). Catalysed by glutathione reductase (NADPH): gor (RB151_003430).
* Glutathione => Cys-Gly + L-Glutamate. Glutathione + H2O <=> Cys-Gly + L-Glutamate (R00494, EC 3.4.19.13). Catalysed by gamma-glutamyltranspeptidase / glutathione hydrolase: ggt (RB151_007080).
* Cys-Gly => Glycine + L-Cysteine. Cys-Gly + H2O <=> L-Cysteine + Glycine (R00899, EC 3.4.11.1, 3.4.11.2, 3.4.11.23, 3.4.13.-). Catalysed by leucyl aminopeptidase: pepA_2 (RB151_040540); aminopeptidase N: pepN (RB151_013400); dipeptidase D: pepD (RB151_009860); PepB aminopeptidase: pepB (RB151_027950).
* Glutathione + L-Amino acid => (5-L-Glutamyl)-L-amino acid + Cys-Gly. Glutathione + L-Amino acid <=> Cys-Gly + (5-L-Glutamyl)-L-amino acid (R01262, EC 2.3.2.2). Catalysed by gamma-glutamyltranspeptidase / glutathione hydrolase: ggt.
* RX + Glutathione => R-S-Glutathione. RX + Glutathione <=> Halide + R-S-Glutathione (R03522, EC 2.5.1.18). Catalysed by glutathione S-transferase: yfcG (RB151_003440), gstB_1 (RB151_012510), gstB_2 (RB151_019710), gstB_3 (RB151_020000), gst (RB151_022820), gstB_4 (RB151_022830), gstB_5 (RB151_030970).
* R-S-Glutathione => R-S-Cysteinylglycine + L-Glutamate. R-S-Glutathione + H2O <=> R-S-Cysteinylglycine + L-Glutamate (R03916, EC 2.3.2.2). Catalysed by gamma-glutamyltranspeptidase / glutathione hydrolase: ggt.
* R-S-Cysteinylglycine => S-Substituted L-cysteine + Glycine. R-S-Cysteinylglycine + H2O <=> S-Substituted L-cysteine + Glycine (R04951, EC 3.4.11.1, 3.4.11.2, 3.4.11.23, 3.4.13.-). Catalysed by leucyl aminopeptidase: pepA_2; aminopeptidase N: pepN; dipeptidase D: pepD; PepB aminopeptidase: pepB.
* NADP+ => NADPH. Isocitrate + NADP+ <=> 2-Oxoglutarate + CO2 + NADPH + H+ (R00267, EC 1.1.1.42). Catalysed by isocitrate dehydrogenase: icd (RB151_025220).
* NADP+ => NADPH. 6-Phospho-D-gluconate + NADP+ <=> D-Ribulose 5-phosphate + CO2 + NADPH + H+ (R01528, EC 1.1.1.44). Catalysed by 6-phosphogluconate dehydrogenase: gnd (RB151_012350).
* NADP+ => NADPH. beta-D-Glucose 6-phosphate + NADP+ <=> D-Glucono-1,5-lactone 6-phosphate + NADPH + H+ (R02736, EC 1.1.1.363, 1.1.1.49). Catalysed by glucose-6-phosphate 1-dehydrogenase: zwf (RB151_020990).
* L-Ornithine => Putrescine. L-Ornithine <=> Putrescine + CO2 (R00670, EC 4.1.1.17). Catalysed by ornithine decarboxylase: speF (RB151_005300).

[Modules complete in this genome]
* Glutathione biosynthesis, glutamate => glutathione (M00118)
